Reactions with no subsystem in Gudongella oleilytica (part 2 of 2)
Subsystem of Gudongella_oleilytica_strain_W6 (FreilichLab/Supplementary_methanogenesis), a genome-scale metabolic model of Gudongella oleilytica. It holds 316 reactions and 91 genes.

144. aminopeptidase, EC 3.4.13.18
   H2O + L-alanylglycine <-> Glycine + L-Alanine  (cytosol_0)
   Genes: fig_6666666_941699_peg_1685 or fig_6666666_941699_peg_776

145. Gly-Try aminopeptidase, EC 3.4.11.2
   H2O + Gly-Tyr <-> Glycine + L-Tyrosine  (cytosol_0)
   Genes: fig_6666666_941699_peg_1685 or fig_6666666_941699_peg_776

146. Gly-Leu aminopeptidase, EC 3.4.11.2
   Gly-Leu + H2O <-> Glycine + L-Leucine  (cytosol_0)
   Genes: fig_6666666_941699_peg_1685 or fig_6666666_941699_peg_776

147. aminopeptidase, EC 3.4.13.18
   H2O + Gly-Gln <-> L-Glutamine + Glycine  (cytosol_0)
   Genes: fig_6666666_941699_peg_1685 or fig_6666666_941699_peg_776

148. methionyl aminopeptidase
   H2O + gly-glu-L <-> L-Glutamate + Glycine  (cytosol_0)
   Genes: fig_6666666_941699_peg_1685 or fig_6666666_941699_peg_776

149. 4-Hydroxy-L-glutamate:2-oxoglutarate aminotransferase, EC 2.6.1.23
   4-Hydroxy-L-glutamate + 2-Oxoglutarate <-> L-Glutamate + 4-Hydroxy-2-oxoglutarate  (cytosol_0)
   Genes: fig_6666666_941699_peg_1171 or fig_6666666_941699_peg_24 or fig_6666666_941699_peg_1525 or fig_6666666_941699_peg_382 or fig_6666666_941699_peg_1966 or fig_6666666_941699_peg_701 or fig_6666666_941699_peg_70 or fig_6666666_941699_peg_2067

150. ATP:L-glutamate 1-phosphotransferase, EC 2.7.2.13
   ATP + L-Glutamate + H+ <-> L-Glutamyl 1-phosphate + ADP  (cytosol_0)
   Genes: fig_6666666_941699_peg_1652

151. gamma glutamyltranspeptidase family protein, EC 2.3.2.2
   L-3-Cyanoalanine + L-Glutamate + H+ -> H2O + gamma-Glutamyl-3-aminopropiononitrile + CO2  (cytosol_0)
   Genes: fig_6666666_941699_peg_440

152. methionyl aminopeptidase
   ala-L-glu-L + H2O <-> L-Glutamate + L-Alanine  (cytosol_0)
   Genes: fig_6666666_941699_peg_1685 or fig_6666666_941699_peg_776

153. 10-Formyltetrahydrofolate:L-glutamate ligase (ADP-forming), EC 6.3.2.12, 6.3.2.17
   ATP + L-Glutamate + 10-Formyltetrahydrofolate -> ADP + Phosphate + 10-Formyl-THF-L-glutamate + H+  (cytosol_0)
   Genes: fig_6666666_941699_peg_1423

154. methionyl aminopeptidase
   H2O + met-L-ala-L + H+ <-> L-Methionine + L-Alanine  (cytosol_0)
   Genes: fig_6666666_941699_peg_1685 or fig_6666666_941699_peg_776

155. methionyl aminopeptidase
   H2O + ala-L-Thr-L <-> L-Threonine + L-Alanine  (cytosol_0)
   Genes: fig_6666666_941699_peg_1685 or fig_6666666_941699_peg_776

156. aminopeptidase, EC 3.4.13.18
   Ala-His + H2O <-> L-Alanine + L-Histidine  (cytosol_0)
   Genes: fig_6666666_941699_peg_1685 or fig_6666666_941699_peg_776

157. aminopeptidase, EC 3.4.13.18
   H2O + Ala-Gln <-> L-Glutamine + L-Alanine  (cytosol_0)
   Genes: fig_6666666_941699_peg_1685 or fig_6666666_941699_peg_776

158. aminopeptidase, EC 3.4.13.18
   ala-L-asp-L + H2O <-> L-Alanine + L-Aspartate  (cytosol_0)
   Genes: fig_6666666_941699_peg_1685 or fig_6666666_941699_peg_776

159. asparagine synthetase B
   ATP + L-Glutamine + H2O + L-Aspartate -> PPi + AMP + L-Glutamate + L-Asparagine  (cytosol_0)

160. methionyl aminopeptidase
   gly-asn-L + H2O <-> Glycine + L-Asparagine  (cytosol_0)
   Genes: fig_6666666_941699_peg_1685 or fig_6666666_941699_peg_776

161. Gly-Phe aminopeptidase, EC 3.4.11.2
   H2O + Gly-Phe <-> Glycine + L-Phenylalanine  (cytosol_0)
   Genes: fig_6666666_941699_peg_1685 or fig_6666666_941699_peg_776

162. Gly-Cys aminopeptidase, EC 3.4.11.2
   Gly-Cys + H2O <-> Glycine + L-Cysteine  (cytosol_0)
   Genes: fig_6666666_941699_peg_1685 or fig_6666666_941699_peg_776

163. aminopeptidase, EC 3.4.13.18
   H2O + gly-asp-L <-> Glycine + L-Aspartate  (cytosol_0)
   Genes: fig_6666666_941699_peg_1685 or fig_6666666_941699_peg_776

164. Glycodeoxycholate amidohydrolase, EC 3.5.1.24
   Glycodeoxycholate + H2O <-> Glycine + Deoxycholate  (cytosol_0)
   Genes: fig_6666666_941699_peg_388 or fig_6666666_941699_peg_544

165. aminopeptidase, EC 3.4.13.18
   H2O + Gly-Met <-> Glycine + L-Methionine  (cytosol_0)
   Genes: fig_6666666_941699_peg_1685 or fig_6666666_941699_peg_776

166. Taurodeoxycholate amidohydrolase, EC 3.5.1.24
   H2O + Taurodeoxycholate <-> Deoxycholate + Taurine  (cytosol_0)
   Genes: fig_6666666_941699_peg_388 or fig_6666666_941699_peg_544

167. N-Acyl-L-aspartate amidohydrolase, EC 3.5.1.15
   N-Acyl-L-aspartate + H2O <-> L-Aspartate + Carboxylic acid  (cytosol_0)
   Genes: fig_6666666_941699_peg_1953

168. rxn07056, EC 3.5.1.1, 3.5.1.12, 3.5.1.19
   H2O + Amide <-> NH3 + Carboxylic acid  (cytosol_0)
   Genes: fig_6666666_941699_peg_700 or fig_6666666_941699_peg_842

169. thiazole phosphate synthesis
   ATP + 1-deoxy-D-xylulose5-phosphate + L-Tyrosine + L-Cysteine -> 4-Methyl-5--2-phosphoethyl-thiazole + PPi + AMP + H2O + 4-Hydroxy-benzylalcohol + L-Alanine + CO2  (cytosol_0)
   Genes: fig_6666666_941699_peg_2076 and fig_6666666_941699_peg_1251 and fig_6666666_941699_peg_2302 and fig_6666666_941699_peg_71 and fig_6666666_941699_peg_2168

170. 4-hydroxy-benzyl-alcohol dehydrogenase
   NAD + 4-Hydroxy-benzylalcohol -> NADH + p-Hydroxybenzaldehyde + H+  (cytosol_0)

171. para-aminobenzoate synthetase component II
   L-Glutamine + Chorismate -> L-Glutamate + Pyruvate + ABEE + H+  (cytosol_0)

172. 2-Acetolactate pyruvate-lyase (carboxylating), EC 2.2.1.6
   TPP + ALCTT <-> Pyruvate + 2-Hydroxyethyl-ThPP  (cytosol_0)
   Genes: fig_6666666_941699_peg_397 and fig_6666666_941699_peg_2109 and fig_6666666_941699_peg_2108

173. L-Serine-O-sulfate ammonia-lyase (pyruvate-forming), EC 4.3.1.10
   H2O + L-Serine O-sulfate <-> Sulfate + Pyruvate + NH3 + H+  (cytosol_0)
   Genes: fig_6666666_941699_peg_438

174. pyruvate ferredoxin oxidoreductase, EC 1.2.7.1
   Reducedferredoxin + Acetyl-CoA + CO2 + H+ <-> CoA + Pyruvate + Oxidizedferredoxin  (cytosol_0)
   Genes: fig_6666666_941699_peg_817 or fig_6666666_941699_peg_816 or fig_6666666_941699_peg_2068

175. sulphite reductase, EC 1.8.7.1
   3 H2O + H2S + 3 Oxidizedferredoxin -> 3 Reducedferredoxin + Sulfite + 7 H+  (cytosol_0)

176. (S)-2-Aceto-2-hydroxybutanoate pyruvate-lyase (carboxylating), EC 2.2.1.6
   2-Hydroxyethyl-ThPP + 2-Oxobutyrate <-> TPP + 2-Aceto-2-hydroxybutanoate  (cytosol_0)
   Genes: fig_6666666_941699_peg_397 and fig_6666666_941699_peg_2109 and fig_6666666_941699_peg_2108

177. isopentadecanoyl-lipoteichoic acid synthesis (n=24), linked, N-acetylglucosamine substituted, EC 2.7.8.-
   Isopentadecanoyllipoteichoic acid (n=24), linked, unsubstituted + 24 UDP-N-acetylglucosamine <-> 24 UDP + Isopentadecanoyllipoteichoic acid (n=24), linked, N-acetyl-D-glucosamine  (cytosol_0)
   Genes: fig_6666666_941699_peg_2015

178. isotetradecanoyl-Diacylglycerol kinase, EC 2.7.1.107
   ATP + 1,2-Diisotetradecanoyl-sn-glycerol <-> ADP + 1,2-diisotetradecanoyl-sn-glycerol 3-phosphate  (cytosol_0)
   Genes: fig_6666666_941699_peg_1312

179. isotetradecanoyl-phosphatidate cytidylyltransferase, EC 2.7.7.41
   CTP + 1,2-diisotetradecanoyl-sn-glycerol 3-phosphate <-> PPi + CDP-1,2-diisotetradecanoylglycerol  (cytosol_0)
   Genes: fig_6666666_941699_peg_1140

180. Dihydrolipoamide:NAD+ oxidoreductase, EC 1.8.1.4
   NAD + Dihydrolipoamide <-> NADH + Lipoamide + H+  (cytosol_0)
   Genes: fig_6666666_941699_peg_1737 or fig_6666666_941699_peg_1975 or fig_6666666_941699_peg_750

181. diacylglycerol kinase (n-C14:1), EC 2.7.1.107
   ATP + 1,2-Diacyl-sn-glycerol ditetradec-7-enoyl <-> 1,2-ditetradec-7-enoyl-sn-glycerol 3-phosphate + ADP  (cytosol_0)
   Genes: fig_6666666_941699_peg_1312

182. CDP-diacylglycerol synthetase (n-C14:1), EC 2.7.7.41
   CTP + 1,2-ditetradec-7-enoyl-sn-glycerol 3-phosphate <-> PPi + CDP-1,2-ditetradec-7-enoylglycerol  (cytosol_0)
   Genes: fig_6666666_941699_peg_1140

183. acyl-CoA dehydrogenase (isovaleryl-CoA), EC 1.3.99.10
   NADH + Dimethylacryloyl-CoA + H+ -> NAD + Isovaleryl-CoA  (cytosol_0)

184. 8-methyl-nonanoyl-ACP:malonyl-[acyl-carrier-protein] C-acyltransferase (decarboxylating), EC 2.3.1.0
   8-methyl-nonanoyl-ACP + Malonyl-acyl-carrierprotein- + H+ -> ACP + 10-methyl-3-oxo-undecanoyl-ACP + CO2  (cytosol_0)
   Genes: fig_6666666_941699_peg_1713 and fig_6666666_941699_peg_1708

185. 4-(phosphonooxy)threonine:NAD oxidoreductase, EC 1.1.1.262
   NAD + 4-(Phosphonooxy)-threonine <-> NADH + 3-Amino-2-oxopropyl phosphate + CO2  (cytosol_0)
   Genes: fig_6666666_941699_peg_1991

186. ATP:protein-L-histidine N(pi)-phosphotransferase, EC 2.7.13.1
   ATP + Protein histidine <-> ADP + Protein N-pros-phosphohistidine + H+  (cytosol_0)
   Genes: fig_6666666_941699_peg_1112

187. diaminopimelate dehydrogenase
   NADPH + tetrahydrodipicolinate + NH3 + 2 H+ -> meso-2,6-Diaminopimelate + NADP  (cytosol_0)

188. ATP:erythritol 4-phosphotransferase, EC 2.7.1.27
   ATP + Phycite <-> D-Erythritol 4-phosphate + ADP  (cytosol_0)
   Genes: fig_6666666_941699_peg_1901

189. Sepiapterin aminohydrolase, EC 3.5.4.24
   Sepiapterin + H2O + H+ <-> Xanthopterin-B2 + NH3  (cytosol_0)
   Genes: fig_6666666_941699_peg_407 or fig_6666666_941699_peg_690 or fig_6666666_941699_peg_410

190. TECA4S
   30 UDP-N-acetyl-D-galactosamine + H2O + 30 UDP-glucose -> 30 UDP + tcam + 30 UMP  (cytosol_0)

191. anteisopentadecanoyl-Diacylglycerol kinase, EC 2.7.1.107
   ATP + 1,2-Dianteisopentadecanoyl-sn-glycerol <-> 1,2-dianteisopentadecanoyl-sn-glycerol 3-phosphate + ADP  (cytosol_0)
   Genes: fig_6666666_941699_peg_1312

192. anteisopentadecanoyl-phosphatidate cytidylyltransferase, EC 2.7.7.41
   1,2-dianteisopentadecanoyl-sn-glycerol 3-phosphate + CTP <-> PPi + CDP-1,2-dianteisopentadecanoylglycerol  (cytosol_0)
   Genes: fig_6666666_941699_peg_1140

193. myristoyl-lipoteichoic acid synthesis (n=24), linked, glucose substituted, EC 2.4.1.52
   Myristoyllipoteichoic acid (n=24), linked, unsubstituted + 24 UDP-glucose <-> Myristoyllipoteichoic acid (n=24), linked, glucose substituted + 24 UDP  (cytosol_0)
   Genes: fig_6666666_941699_peg_794

194. cyclic 2,3-diphosphoglycerate synthase, EC 4.6.1.-
   ATP + DPG <-> cDPG + ADP + Phosphate + H+  (cytosol_0)
   Genes: fig_6666666_941699_peg_1803

195. isohexadecanoyl-lipoteichoic acid synthesis (n=24), linked, N-acetylglucosamine substituted, EC 2.7.8.-
   24 UDP-N-acetylglucosamine + Isohexadecanoyllipoteichoic acid (n=24), linked, unsubstituted <-> 24 UDP + Isohexadecanoyllipoteichoic acid (n=24), linked, N-acetyl-D-glucosamine  (cytosol_0)
   Genes: fig_6666666_941699_peg_2015

196. diacylglycerol kinase (n-C18:1), EC 2.7.1.107
   ATP + 1,2-Diacyl-sn-glycerol dioctadec-11-enoyl <-> 1,2-dioctadec-11-enoyl-sn-glycerol 3-phosphate + ADP  (cytosol_0)
   Genes: fig_6666666_941699_peg_1312

197. CDP-diacylglycerol synthetase (n-C18:1), EC 2.7.7.41
   CTP + 1,2-dioctadec-11-enoyl-sn-glycerol 3-phosphate <-> PPi + CDP-1,2-dioctadec-11-enoylglycerol  (cytosol_0)
   Genes: fig_6666666_941699_peg_1140

198. 3-isopropylmalate dehydrogenase
   NAD + 2-Isopropylmalate -> NADH + 4MOP + CO2  (cytosol_0)

199. diacylglycerol kinase (n-C16:1), EC 2.7.1.107
   ATP + 1,2-Diacyl-sn-glycerol dihexadec-9-enoyl <-> 1,2-dihexadec-9-enoyl-sn-glycerol 3-phosphate + ADP  (cytosol_0)
   Genes: fig_6666666_941699_peg_1312

200. CDP-diacylglycerol synthetase (n-C16:1), EC 2.7.7.41
   1,2-dihexadec-9-enoyl-sn-glycerol 3-phosphate + CTP <-> PPi + CDP-1,2-dihexadec-9-enoylglycerol  (cytosol_0)
   Genes: fig_6666666_941699_peg_1140

201. coproporphyrinogen oxidase
   CoproporphyrinogenIII + 2 O2 + 2 H+ -> 2 H2O2 + ProtoporphyrinogenIX + 2 CO2  (cytosol_0)

202. methionyl aminopeptidase
   H2O + gly-pro-L -> L-Proline + Glycine + H+  (cytosol_0)
   Genes: fig_6666666_941699_peg_1685 or fig_6666666_941699_peg_776

203. isotetradecanoyl-lipoteichoic acid synthesis (n=24), linked, glucose substituted, EC 2.4.1.52
   Isotetradecanoyllipoteichoic acid (n=24), linked, unsubstituted + 24 UDP-glucose <-> Isotetradecanoyllipoteichoic acid (n=24), linked, glucose substituted + 24 UDP  (cytosol_0)
   Genes: fig_6666666_941699_peg_794

204. Lysophospholipase L2 (2-acylglycerophosphoglycerol, n-C14:1), EC 3.1.1.5
   H2O + 2-Acyl-sn-glycero-3-phosphoglycerol tetradec-7-enoyl -> Glycerophosphoglycerol + tetradecenoate + H+  (cytosol_0)
   Genes: fig_6666666_941699_peg_1007

205. rxn11599, EC 3.5.2.6
   Benzylpenicilloic acid + H+ <-> Penicillin G + H2O  (cytosol_0)
   Genes: fig_6666666_941699_peg_78

206. Secondary_alcohol:NAD+ oxidoreductase, EC 1.1.1.1
   NAD + Secondary alcohol <-> NADH + Ketone + H+  (cytosol_0)
   Genes: fig_6666666_941699_peg_151

207. Amylomaltase (maltohexaose), EC 2.4.1.25
   Maltohexaose + Maltose <-> D-Glucose + Maltoheptaose  (cytosol_0)
   Genes: fig_6666666_941699_peg_1937

208. D glucose aldose ketose isomerase, EC 5.3.1.5
   D-Glucose <-> D-Fructose  (cytosol_0)
   Genes: fig_6666666_941699_peg_1884

209. 2-octaprenyl-6-methoxyphenol hydroxylase
   O2 + 2-Octaprenyl-6-methoxyphenol -> H2O + 2-Octaprenyl-6-methoxy-1,4-benzoquinone  (cytosol_0)

210. Lysophospholipase L2 (2-acylglycerophosphoethanolamine, n-C14:1), EC 3.1.1.5
   H2O + 2-Acyl-sn-glycero-3-phosphoethanolamine tetradec-7-enoyl -> tetradecenoate + Glycerophosphoethanolamine + H+  (cytosol_0)
   Genes: fig_6666666_941699_peg_1007

211. rxn02687, EC 1.1.1.379, 1.2.1.-
   (R)-Mandelate + NAD <-> NADH + Benzoylformate + H+  (cytosol_0)
   Genes: fig_6666666_941699_peg_232

212. ATP:nucleoside-phosphate phosphotransferase, EC 2.7.4.4
   ATP + Nucleoside phosphate <-> ADP + NDP  (cytosol_0)
   Genes: fig_6666666_941699_peg_683 or fig_6666666_941699_peg_1089

213. palmitoyl-lipoteichoic acid synthesis (n=24), linked, N-acetylglucosamine substituted, EC 2.7.8.-
   24 UDP-N-acetylglucosamine + Palmitoyllipoteichoic acid (n=24), linked, unsubstituted <-> Palmitoyllipoteichoic acid (n=24), linked, N-acetyl-D-glucosamine + 24 UDP  (cytosol_0)
   Genes: fig_6666666_941699_peg_2015

214. rxn03463, EC 2.4.99.8
   CMP-N-acetylneuraminate + GT1a <-> CMP + GQ1  (cytosol_0)
   Genes: fig_6666666_941699_peg_1209

215. CMP N acetylneuraminate alpha N acetylneuraminyl 2 3 beta D galactoside alpha 2 8 N acetylneuraminyltransferase, EC 2.4.99.8
   alpha-N-Acetylneuraminyl-2,3-beta-D-galactosyl-R + CMP-N-acetylneuraminate <-> CMP + alpha-N-Acetylneuraminyl-2,8-alpha-N-acetylneuraminyl-2,3-beta-D- galactosyl-R  (cytosol_0)
   Genes: fig_6666666_941699_peg_1209

216. hydrogen peroxide reductase (thioredoxin), EC 1.11.1.-
   trdrd + H2O2 -> trdox + 2 H2O  (cytosol_0)
   Genes: fig_6666666_941699_peg_1663

217. CDP-glycerol:poly(glycerophosphate) glycerophosphotransferase, EC 2.7.8.12
   N-Acetyl-beta-D-mannosaminyl-1,4-N-acetyl-D- glucosaminyldiphosphoundecaprenol + 45 CDPglycerol -> 45 CMP + Prenol-45n teichoic acid  (cytosol_0)

218. Poly(glycerol-phosphate) alpha-glucosyltransferase, EC 2.4.1.52
   45 UDP-glucose + Prenol-45n teichoic acid <-> 45 UDP + Prenol-45n teichoic acid-glucose substituted  (cytosol_0)
   Genes: fig_6666666_941699_peg_794

219. D-alanine-poly(phosphoribitol) ligase, EC 6.1.1.13
   45 ATP + 45 D-Alanine + Prenol-45n teichoic acid -> 45 PPi + 45 AMP + Prenol-45n teichoic acid-alanine substituted  (cytosol_0)

220. beta D fructose 2 6 bisphosphate 2 phosphohydrolase, EC 3.1.3.46
   H2O + D-Fructose 2,6-bisphosphate <-> D-fructose-6-phosphate + Phosphate + H+  (cytosol_0)
   Genes: fig_6666666_941699_peg_358

221. ADP:D-fructose-6-phosphate 1-phosphotransferase, EC 2.7.1.146
   D-fructose-6-phosphate + ADP <-> AMP + D-fructose-1,6-bisphosphate  (cytosol_0)
   Genes: fig_6666666_941699_peg_419

222. D glucose 6 phosphate aldose ketose isomerase, EC 5.3.1.9
   D-glucose-6-phosphate <-> D-fructose-6-phosphate  (cytosol_0)
   Genes: fig_6666666_941699_peg_1884

223. 2-succinyl-6-hydroxy-2,4-cyclohexadiene-1-carboxylate synthase
   Isochorismate + 4-Oxobutanoate -> Pyruvate + SHCHC  (cytosol_0)

224. anteisopentadecanoyl-lipoteichoic acid synthesis (n=24), linked, glucose substituted, EC 2.4.1.52
   Anteisopentadecanoyllipoteichoic acid (n=24), linked, unsubstituted + 24 UDP-glucose <-> Anteisopentadecanoyllipoteichoic acid (n=24), linked, glucose substituted + 24 UDP  (cytosol_0)
   Genes: fig_6666666_941699_peg_794

225. ATP:D-ribose-5-phosphate 1-phosphotransferase, EC 2.7.1.18
   ATP + ribose-5-phosphate <-> Ribose 1,5-bisphosphate + ADP  (cytosol_0)
   Genes: fig_6666666_941699_peg_1678

226. CoA glutathione NADP plus oxidoreductase disulfide forming, EC 1.8.1.10
   CoA + GSH + NADP <-> NADPH + CoA-glutathione + H+  (cytosol_0)
   Genes: fig_6666666_941699_peg_1729

227. N-Methylhexanamide amidohydrolase, EC 3.5.1.39
   N-Methylhexanamide + H2O <-> Methanamine + Hexanoate  (cytosol_0)
   Genes: fig_6666666_941699_peg_1161

228. Deoxylimonate A-ring-lactonohydrolase, EC 3.1.1.46
   H2O + Deoxylimonate <-> Deoxylimononic acid D-ring-lactone + H+  (cytosol_0)
   Genes: fig_6666666_941699_peg_1007

229. guanylate kinase (GMP:dATP)
   dATP + GMP <-> dADP + GDP  (cytosol_0)
   Genes: fig_6666666_941699_peg_683 or fig_6666666_941699_peg_1089

230. rxn03282, EC 1.1.1.1
   5beta-Cholestane-3alpha,7alpha,26-triol + NAD <-> NADH + 3alpha,7alpha-Dihydroxy-5beta-cholestan-26-al + H+  (cytosol_0)
   Genes: fig_6666666_941699_peg_151

231. diacylglycerol kinase (n-C12:0), EC 2.7.1.107
   ATP + 1,2-Diacyl-sn-glycerol didodecanoyl <-> 1,2-didodecanoyl-sn-glycerol 3-phosphate + ADP  (cytosol_0)
   Genes: fig_6666666_941699_peg_1312

232. CDP-diacylglycerol synthetase (n-C12:0), EC 2.7.7.41
   1,2-didodecanoyl-sn-glycerol 3-phosphate + CTP <-> PPi + CDP-1,2-didodecanoylglycerol  (cytosol_0)
   Genes: fig_6666666_941699_peg_1140

233. Glycerone phosphate phosphohydrolase (alkaline optimum), EC 3.1.3.1, 3.1.3.2
   H2O + Glycerone-phosphate -> Glycerone + Phosphate + H+  (cytosol_0)
   Genes: fig_6666666_941699_peg_2132

234. rxn04132
   5-Hydroxyisourate + H2O -> (R)-Allantoin + CO2  (cytosol_0)

235. isohexadecanoyl-Diacylglycerol kinase, EC 2.7.1.107
   ATP + 1,2-Diisohexadecanoyl-sn-glycerol <-> ADP + 1,2-diisohexadecanoyl-sn-glycerol 3-phosphate  (cytosol_0)
   Genes: fig_6666666_941699_peg_1312

236. isohexadecanoyl-phosphatidate cytidylyltransferase, EC 2.7.7.41
   CTP + 1,2-diisohexadecanoyl-sn-glycerol 3-phosphate <-> PPi + CDP-1,2-diisohexadecanoylglycerol  (cytosol_0)
   Genes: fig_6666666_941699_peg_1140

237. adenylate kinase (Inorganic triphosphate)
   AMP + Triphosphate + H+ <-> PPi + ADP  (cytosol_0)
   Genes: fig_6666666_941699_peg_1757

238. ATP:viomycin O-phosphotransferase, EC 2.7.1.103
   Viomycin + ATP <-> ADP + O-Phosphoviomycin + H+  (cytosol_0)
   Genes: fig_6666666_941699_peg_1312

239. S-Alkyl-L-cysteine S-oxide alkyl-sulfenate-lyase, EC 4.4.1.4
   S-Alkyl-L-cysteine S-oxide <-> Dehydroalanine + Alkyl sulfenate  (cytosol_0)
   Genes: fig_6666666_941699_peg_738 or fig_6666666_941699_peg_2176

240. isoheptadecanoyl-UDP-glucosyltransferase (monoglucosyl)
   1,2-Diisoheptadecanoyl-sn-glycerol + UDP-glucose -> UDP + Monoglucosyl-1,2 diisoheptadecanoylglycerol  (cytosol_0)

241. isoheptadecanoyl-UDP-glucosyltransferase (diglucosyl)
   UDP-glucose + Monoglucosyl-1,2 diisoheptadecanoylglycerol -> Diglucosyl-1,2 diisoheptadecanoylglycerol + UDP  (cytosol_0)

242. isoheptadecanoyl-lipoteichoic acid synthesis (n=24), linked, unsubstituted, EC 2.7.8.12
   Diglucosyl-1,2 diisoheptadecanoylglycerol + 24 CDPglycerol -> 24 CMP + Isoheptadecanoyllipoteichoic acid (n=24), linked, unsubstituted  (cytosol_0)

243. isoheptadecanoyl-lipoteichoic acid synthesis (n=24), linked, glucose substituted, EC 2.4.1.52
   Isoheptadecanoyllipoteichoic acid (n=24), linked, unsubstituted + 24 UDP-glucose <-> 24 UDP + Isoheptadecanoyllipoteichoic acid (n=24), linked, glucose substituted  (cytosol_0)
   Genes: fig_6666666_941699_peg_794

244. isoheptadecanoyl-lipoteichoic acid synthesis (n=24), linked, N-acetylglucosamine substituted, EC 2.7.8.-
   24 UDP-N-acetylglucosamine + Isoheptadecanoyllipoteichoic acid (n=24), linked, unsubstituted <-> Isoheptadecanoyllipoteichoic acid (n=24), linked, N-acetyl-D-glucosamine + 24 UDP  (cytosol_0)
   Genes: fig_6666666_941699_peg_2015

245. isoheptadecanoyl-lipoteichoic acid synthesis (n=24), unlinked, D-alanine substituted
   24 ATP + Isoheptadecanoyllipoteichoic acid (n=24), linked, unsubstituted + 24 D-Alanine -> 24 PPi + 24 AMP + Isoheptadecanoyllipoteichoic acid (n=24), linked, D-alanine substituted  (cytosol_0)

246. Lysophospholipase L2 (2-acylglycerophosphotidate, n-C14:1), EC 3.1.1.5
   H2O + 2-tetradec-7-enoyl-sn-glycerol 3-phosphate -> tetradecenoate + Glycerol-3-phosphate + H+  (cytosol_0)
   Genes: fig_6666666_941699_peg_1007

247. 2 dehydropantoate formaldehyde lyase 3 methyl 2 oxobutanoate forming, EC 2.1.2.11, 4.1.2.12
   2-Dehydropantoate <-> 3-Methyl-2-oxobutanoate + Formaldehyde  (cytosol_0)
   Genes: fig_6666666_941699_peg_525

248. formaldehyde:NAD+ oxidoreductase (mycothiol-formylating), EC 1.2.1.-, 1.2.1.66
   NAD + Mycothiol + Formaldehyde <-> NADH + S-Formylmycothiol + H+  (cytosol_0)
   Genes: fig_6666666_941699_peg_232

249. Cystathionine L-homocysteine-lyase (deaminating), EC 4.4.1.8
   H2O + Cystathionine -> Pyruvate + Homocysteine + NH3  (cytosol_0)
   Genes: fig_6666666_941699_peg_738 or fig_6666666_941699_peg_2176

250. isopentadecanoyl-Diacylglycerol kinase, EC 2.7.1.107
   ATP + 1,2-Diisopentadecanoyl-sn-glycerol <-> ADP + 1,2-diisopentadecanoyl-sn-glycerol 3-phosphate  (cytosol_0)
   Genes: fig_6666666_941699_peg_1312

251. isopentadecanoyl-phosphatidate cytidylyltransferase, EC 2.7.7.41
   CTP + 1,2-diisopentadecanoyl-sn-glycerol 3-phosphate <-> PPi + CDP-1,2-diisopentadecanoylglycerol  (cytosol_0)
   Genes: fig_6666666_941699_peg_1140

252. diacylglycerol kinase (n-C16:0), EC 2.7.1.107
   ATP + 1,2-Diacyl-sn-glycerol dihexadecanoyl <-> 1,2-dihexadecanoyl-sn-glycerol 3-phosphate + ADP  (cytosol_0)
   Genes: fig_6666666_941699_peg_1312

253. CDP-diacylglycerol synthetase (n-C16:0), EC 2.7.7.41
   CTP + 1,2-dihexadecanoyl-sn-glycerol 3-phosphate <-> PPi + CDP-1,2-dihexadecanoylglycerol  (cytosol_0)
   Genes: fig_6666666_941699_peg_1140

254. NAD kinase (dTTP), EC 2.7.1.23
   NAD + TTP <-> dTDP + NADP  (cytosol_0)
   Genes: fig_6666666_941699_peg_1020

255. isotetradecanoyl-lipoteichoic acid synthesis (n=24), linked, N-acetylglucosamine substituted, EC 2.7.8.-
   Isotetradecanoyllipoteichoic acid (n=24), linked, unsubstituted + 24 UDP-N-acetylglucosamine <-> 24 UDP + Isotetradecanoyllipoteichoic acid (n=24), linked, N-acetyl-D-glucosamine  (cytosol_0)
   Genes: fig_6666666_941699_peg_2015

256. 4a-hydroxytetrahydrobiopterin hydro-lyase, EC 4.2.1.96
   4a-Hydroxytetrahydrobiopterin <-> H2O + Dihydrobiopterin  (cytosol_0)
   Genes: fig_6666666_941699_peg_1824

257. O-Succinylbenzoyl-CoA 1,4-dihydroxy-2-naphthoate-lyase, EC 4.1.3.36
   Succinylbenzoyl-CoA -> 1-4-Dihydroxy-2-naphthoate + CoA  (cytosol_0)

258. UDPglucosamine 4-epimerase, EC 5.1.3.16
   UDP-glucosamine <-> UDP-galactosamine  (cytosol_0)
   Genes: fig_6666666_941699_peg_682

259. diacylglycerol kinase (n-C14:0), EC 2.7.1.107
   ATP + 1,2-Diacyl-sn-glycerol ditetradecanoyl <-> 1,2-ditetradecanoyl-sn-glycerol 3-phosphate + ADP  (cytosol_0)
   Genes: fig_6666666_941699_peg_1312

260. CDP-diacylglycerol synthetase (n-C14:0), EC 2.7.7.41
   1,2-ditetradecanoyl-sn-glycerol 3-phosphate + CTP <-> PPi + CDP-1,2-ditetradecanoylglycerol  (cytosol_0)
   Genes: fig_6666666_941699_peg_1140

261. isopentadecanoyl-lipoteichoic acid synthesis (n=24), linked, glucose substituted, EC 2.4.1.52
   Isopentadecanoyllipoteichoic acid (n=24), linked, unsubstituted + 24 UDP-glucose <-> Isopentadecanoyllipoteichoic acid (n=24), linked, glucose substituted + 24 UDP  (cytosol_0)
   Genes: fig_6666666_941699_peg_794

262. ATP:guanidinoethyyl-methyl-phosphate phosphotransferase, EC 2.7.3.7
   ATP + Guanidinoethyl methyl phosphate <-> N'-Phosphoguanidinoethyl methyl phosphate + ADP + H+  (cytosol_0)
   Genes: fig_6666666_941699_peg_2135

263. 4-amino-5-hydroxymethyl-2-methylpyrimidine synthetase
   H2O + AIR -> Toxopyrimidine + 0.5 O2 + Glycolaldehyde + Phosphate + 2 H+  (cytosol_0)

264. Lysophospholipase L1 (2-acylglycerophosphotidate, n-C14:1) (periplasm), EC 3.1.1.5
   H2O + 1-tetradec-7-enoyl-sn-glycerol 3-phosphate -> tetradecenoate + Glycerol-3-phosphate + H+  (cytosol_0)
   Genes: fig_6666666_941699_peg_1007

265. rxn03185, EC 2.4.99.8
   CMP-N-acetylneuraminate + GD1a <-> CMP + GT1b  (cytosol_0)
   Genes: fig_6666666_941699_peg_1209

266. 6-methyl-heptanoyl-ACP:malonyl-[acyl-carrier-protein] C-acyltransferase (decarboxylating), EC 2.3.1.0
   6-methyl-heptanoyl-ACP + Malonyl-acyl-carrierprotein- + H+ -> 8-methyl-3-oxo-nonanoyl-ACP + ACP + CO2  (cytosol_0)
   Genes: fig_6666666_941699_peg_1713 and fig_6666666_941699_peg_1708

267. Biuret amidohydrolase, EC 3.5.1.84
   H2O + Biuret + H+ <-> NH3 + Urea + CO2  (cytosol_0)
   Genes: fig_6666666_941699_peg_1093

268. reduced riboflavin NAD plus oxidoreductase, EC 1.5.1.30, 1.5.1.41
   NADH + Riboflavin + H+ <-> NAD + Reduced riboflavin  (cytosol_0)
   Genes: fig_6666666_941699_peg_1296

269. O3 acetyl L serine thiosulfate 2 amino 2 carboxyethyltransferase reducing L cysteine forming, EC 2.5.1.47, 2.5.1.49
   H2S2O3 + trdrd + O-Acetyl-L-serine -> Sulfite + trdox + L-Cysteine + Acetate  (cytosol_0)
   Genes: fig_6666666_941699_peg_1454

270. C2H3O2  + 8 Fe3 + 4 H2O - GT  2 CHO3 + 8 Fe2 + 9 H
   8 fe3 + 22 H2O + Acetate -> 8 Fe2+ + 9 O2 + 2 H2CO3 + 45 H+  (cytosol_0)

271. biotin-carboxyl-carrier-protein:carbon-dioxide ligase (ADP-forming), EC 6.3.4.14
   ATP + Holo-[carboxylase] + H2CO3 <-> Carboxybiotin-carboxyl-carrier protein + ADP + Phosphate + H+  (cytosol_0)
   Genes: fig_6666666_941699_peg_2185

272. Acetyl-CoA:carbon-dioxide ligase (ADP-forming), EC 6.4.1.2
   Carboxybiotin-carboxyl-carrier protein + Acetyl-CoA -> Holo-[carboxylase] + Malonyl-CoA  (cytosol_0)
   Genes: fig_6666666_941699_peg_1861

273. palmitoyl-lipoteichoic acid synthesis (n=24), linked, glucose substituted, EC 2.4.1.52
   24 UDP-glucose + Palmitoyllipoteichoic acid (n=24), linked, unsubstituted <-> 24 UDP + Palmitoyllipoteichoic acid (n=24), linked, glucose substituted  (cytosol_0)
   Genes: fig_6666666_941699_peg_794

274. [Protein]-L-serine epimerase, EC 5.1.1.16
   Protein serine <-> [Protein]-D-serine  (cytosol_0)
   Genes: fig_6666666_941699_peg_56

275. 12-methyl-tridecanoyl-ACP:malonyl-[acyl-carrier-protein] C-acyltransferase (decarboxylating), EC 2.3.1.0
   12-methyl-tridecanoyl-ACP + Malonyl-acyl-carrierprotein- + H+ -> ACP + 14-methyl-3-oxo-pentadecanoyl-ACP + CO2  (cytosol_0)
   Genes: fig_6666666_941699_peg_1713 and fig_6666666_941699_peg_1708

276. Fatty acid biosynthesis n C18 0
   16 NADPH + Acetoacetyl-ACP + 7 Malonyl-acyl-carrierprotein- + 23 H+ -> 7 ACP + 8 H2O + 16 NADP + Octadecanoyl-ACP + 7 CO2  (cytosol_0)

277. anteisopentadecanoyl-lipoteichoic acid synthesis (n=24), linked, N-acetylglucosamine substituted, EC 2.7.8.-
   24 UDP-N-acetylglucosamine + Anteisopentadecanoyllipoteichoic acid (n=24), linked, unsubstituted <-> Anteisopentadecanoyllipoteichoic acid (n=24), linked, N-acetyl-D-glucosamine + 24 UDP  (cytosol_0)
   Genes: fig_6666666_941699_peg_2015

278. 10-methyl-undecanoyl-ACP:malonyl-[acyl-carrier-protein] C-acyltransferase (decarboxylating), EC 2.3.1.0
   Malonyl-acyl-carrierprotein- + 10-methyl-undecanoyl-ACP + H+ -> ACP + 12-methyl-3-oxo-tridecanoyl-ACP + CO2  (cytosol_0)
   Genes: fig_6666666_941699_peg_1713 and fig_6666666_941699_peg_1708

279. 3-Oxooctodecanoyl-ACP:malonyl-[acyl-carrier-protein] C-acyltransferase (decarboxylating), EC 2.3.1.0
   hexadecanoyl-acp + Malonyl-acyl-carrierprotein- + H+ -> 3-Oxooctodecanoyl-ACP + ACP + CO2  (cytosol_0)
   Genes: fig_6666666_941699_peg_1713 and fig_6666666_941699_peg_1708

280. Reaction Added from: gene association: original name:4-amino-2-methyl-5-phosphomethylpyrimidine synthetase added from:Peptoniphilus_SEED_model
   H2O + AIR -> 4-Amino-5-phosphomethyl-2-methylpyrimidine + 2 Formate + 5 H+  (cytosol_0)

281. anteisoheptadecanoyl-UDP-glucosyltransferase (monoglucosyl)
   1,2-Dianteisoheptadecanoyl-sn-glycerol + UDP-glucose -> Monoglucosyl-1,2 dianteisoheptadecanoylglycerol + UDP  (cytosol_0)

282. anteisoheptadecanoyl-UDP-glucosyltransferase (diglucosyl)
   Monoglucosyl-1,2 dianteisoheptadecanoylglycerol + UDP-glucose -> Diglucosyl-1,2 dianteisoheptadecanoylglycerol + UDP  (cytosol_0)

283. anteisoheptadecanoyl-lipoteichoic acid synthesis (n=24), linked, unsubstituted, EC 2.7.8.12
   Diglucosyl-1,2 dianteisoheptadecanoylglycerol + 24 CDPglycerol -> 24 CMP + Anteisoheptadecanoyllipoteichoic acid (n=24), linked, unsubstituted  (cytosol_0)

284. anteisoheptadecanoyl-lipoteichoic acid synthesis (n=24), linked, N-acetylglucosamine substituted, EC 2.7.8.-
   24 UDP-N-acetylglucosamine + Anteisoheptadecanoyllipoteichoic acid (n=24), linked, unsubstituted <-> Anteisoheptadecanoyllipoteichoic acid (n=24), linked, N-acetyl-D-glucosamine + 24 UDP  (cytosol_0)
   Genes: fig_6666666_941699_peg_2015

285. anteisoheptadecanoyl-lipoteichoic acid synthesis (n=24), unlinked, D-alanine substituted
   24 ATP + Anteisoheptadecanoyllipoteichoic acid (n=24), linked, unsubstituted + 24 D-Alanine -> 24 PPi + Anteisoheptadecanoyllipoteichoic acid (n=24), linked, D-alanine substituted + 24 AMP  (cytosol_0)

286. anteisoheptadecanoyl-lipoteichoic acid synthesis (n=24), linked, glucose substituted, EC 2.4.1.52
   Anteisoheptadecanoyllipoteichoic acid (n=24), linked, unsubstituted + 24 UDP-glucose <-> 24 UDP + Anteisoheptadecanoyllipoteichoic acid (n=24), linked, glucose substituted  (cytosol_0)
   Genes: fig_6666666_941699_peg_794

287. S-Adenosyl-L-methionine hydrolase, EC 3.3.1.2
   5-Methylthioadenosine + L-Homoserine + H+ -> S-Adenosyl-L-methionine + H2O  (cytosol_0)

288. S-adenosylmethione:2-demethylmenaquinone methyltransferase
   S-Adenosyl-L-methionine + 2-Demethylmenaquinone 8 -> S-Adenosyl-homocysteine + Menaquinone 8 + H+  (cytosol_0)

289. rxn12060
   2 S-Adenosyl-homocysteine + Theophylline + 2 H+ -> 2 S-Adenosyl-L-methionine + XAN  (cytosol_0)

290. fumarate reductase, EC 1.3.99.1
   Menaquinol 8 + Fumarate <-> Menaquinone 8 + Succinate  (cytosol_0)
   Genes: fig_6666666_941699_peg_256

291. fumarate reductase, EC 1.3.99.1
   Fumarate + 2-Demethylmenaquinol 8 <-> Succinate + 2-Demethylmenaquinone 8  (cytosol_0)
   Genes: fig_6666666_941699_peg_256

292. L-Lactate dehydrogenase (menaquinone), EC 1.1.2.3
   Menaquinone 8 + L-Lactate -> Menaquinol 8 + Pyruvate  (cytosol_0)
   Genes: fig_6666666_941699_peg_1527 or fig_6666666_941699_peg_557 or fig_6666666_941699_peg_1472

293. Adenosine 3 5 bisphosphate 3 phosphohydrolase, EC 3.1.3.7
   Adenosine 3-5-bisphosphate + H2O -> AMP + Phosphate + H+  (cytosol_0)

294. Biotin-amide amidohydrolase, EC 3.5.1.12
   H2O + Biotin amide <-> BIOT + NH3  (cytosol_0)
   Genes: fig_6666666_941699_peg_700 or fig_6666666_941699_peg_842

295. isohexadecanoyl-lipoteichoic acid synthesis (n=24), linked, glucose substituted, EC 2.4.1.52
   Isohexadecanoyllipoteichoic acid (n=24), linked, unsubstituted + 24 UDP-glucose <-> Isohexadecanoyllipoteichoic acid (n=24), linked, glucose substituted + 24 UDP  (cytosol_0)
   Genes: fig_6666666_941699_peg_794

296. Lysolecithin 2,3-acylmutase, EC 5.4.1.1
   3-Lysolecithin <-> 2-Lysolecithin  (cytosol_0)
   Genes: fig_6666666_941699_peg_1706

297. phosphoribosylaminoimidazole carboxylase (ATP-dependent)
   ATP + H2O + AIR + CO2 -> 5'-Phosphoribosyl-4-carboxy-5-aminoimidazole + ADP + Phosphate + 2 H+  (cytosol_0)

298. stearoyl-UDP-glucosyltransferase (monoglucosyl)
   1,2-Diacyl-sn-glycerol dioctadecanoyl + UDP-glucose -> UDP + Monoglucosyl-1,2 distearoylglycerol  (cytosol_0)

299. stearoyl-UDP-glucosyltransferase (diglucosyl)
   Monoglucosyl-1,2 distearoylglycerol + UDP-glucose -> Diglucosyl-1,2 distearoylglycerol + UDP  (cytosol_0)

300. stearoyl-lipoteichoic acid synthesis (n=24), linked, unsubstituted, EC 2.7.8.12
   Diglucosyl-1,2 distearoylglycerol + 24 CDPglycerol -> Stearoyllipoteichoic acid (n=24), linked, unsubstituted + 24 CMP  (cytosol_0)

301. stearoyl-lipoteichoic acid synthesis (n=24), linked, N-acetylglucosamine substituted, EC 2.7.8.-
   Stearoyllipoteichoic acid (n=24), linked, unsubstituted + 24 UDP-N-acetylglucosamine <-> Stearoyllipoteichoic acid (n=24), linked, N-acetyl-D-glucosamine + 24 UDP  (cytosol_0)
   Genes: fig_6666666_941699_peg_2015

302. stearoyl-lipoteichoic acid synthesis (n=24), linked, glucose substituted, EC 2.4.1.52
   Stearoyllipoteichoic acid (n=24), linked, unsubstituted + 24 UDP-glucose <-> 24 UDP + Stearoyllipoteichoic acid (n=24), linked, glucose substituted  (cytosol_0)
   Genes: fig_6666666_941699_peg_794

303. stearoyl-lipoteichoic acid synthesis (n=24), unlinked, D-alanine substituted
   24 ATP + Stearoyllipoteichoic acid (n=24), linked, unsubstituted + 24 D-Alanine -> 24 PPi + 24 AMP + Stearoyllipoteichoic acid (n=24), linked, D-alanine substituted  (cytosol_0)

304. Se-Adenosylselenohomocysteine hydrolase, EC 3.3.1.1
   H2O + Se-Adenosylselenohomocysteine <-> Selenohomocysteine + Adenosine  (cytosol_0)
   Genes: fig_6666666_941699_peg_2122

305. rxn06759, EC 2.4.99.8
   CMP-N-acetylneuraminate + GM1 <-> GD1b + CMP  (cytosol_0)
   Genes: fig_6666666_941699_peg_1209

306. lactate oxidation, EC 1.1.2.3
   Ubiquinone-8 + L-Lactate -> Pyruvate + Ubiquinol-8  (cytosol_0)
   Genes: fig_6666666_941699_peg_1527 or fig_6666666_941699_peg_557 or fig_6666666_941699_peg_1472

307. Reaction Added from: gene association: original name:menaquinone biosynthesis protein-related added from:Peptoniphilus_SEED_model, EC 2.5.1.64, 4.1.1.71, 4.1.3.-
   Isochorismate + 2-Oxoglutarate + H+ -> Pyruvate + SHCHC + CO2  (cytosol_0)

308. myristoyl-lipoteichoic acid synthesis (n=24), linked, N-acetylglucosamine substituted, EC 2.7.8.-
   24 UDP-N-acetylglucosamine + Myristoyllipoteichoic acid (n=24), linked, unsubstituted <-> 24 UDP + Myristoyllipoteichoic acid (n=24), linked, N-acetyl-D-glucosamine  (cytosol_0)
   Genes: fig_6666666_941699_peg_2015

309. R tartrate carboxy lyase D glycerate forming, EC 4.1.1.73
   Tartrate + H+ -> Glycerate + CO2  (cytosol_0)
   Genes: fig_6666666_941699_peg_2140

310. rxn06750, EC 2.4.99.8
   CMP-N-acetylneuraminate + GM2 <-> CMP + GD2  (cytosol_0)
   Genes: fig_6666666_941699_peg_1209

311. 2-octaprenylphenol hydroxylase
   O2 + 2 2-Octaprenylphenol -> 2 2-Octaprenyl-6-hydroxyphenol  (cytosol_0)

312. rxn04133
   5-Hydroxyisourate + H2O -> Allantoin + CO2  (cytosol_0)

313. Lysophospholipase L1 (2-acylglycerophosphoethanolamine, n-C18:0) (periplasm), EC 3.1.1.5
   H2O + L-2-Lysophosphatidylethanolamine + H+ -> Glycerophosphoethanolamine + ocdca  (cytosol_0)
   Genes: fig_6666666_941699_peg_1007

314. 4-methyl-pentanoyl-ACP:malonyl-[acyl-carrier-protein] C-acyltransferase (decarboxylating), EC 2.3.1.0
   4-methyl-pentanoyl-ACP + Malonyl-acyl-carrierprotein- + H+ -> 6-methyl-3-oxo-heptanoyl-ACP + ACP + CO2  (cytosol_0)
   Genes: fig_6666666_941699_peg_1713 and fig_6666666_941699_peg_1708

315. 1 4 alpha glucan branching enzyme
   Glycogen + Phosphate + H+ <-> Glucose-1-phosphate + glycogen(n-1)  (cytosol_0)
   Genes: fig_6666666_941699_peg_1936 or fig_6666666_941699_peg_299

316. glycogen synthase (ADPGlc), EC 2.4.1.21
   glycogen(n-1) + ADPglucose <-> ADP + Glycogen  (cytosol_0)
   Genes: fig_6666666_941699_peg_298